L-glutamate biosynthesis via GLT pathway in Vigna angularis var. angularis

Class: Amino-acid biosynthesis. Proteins placed by automatic annotation (unreviewed entries).

Sub-pathway: L-glutamate from 2-oxoglutarate and L-glutamine (NAD(+) route)
Step 1 of 1: glutamate synthase (NADH) (EC 1.4.1.14). Genes: Vigan.02G154700 (VIGAN_02154700, A0A0S3RE10), Vigan.03G190600 (VIGAN_03190600, A0A0S3RN10)
  2 L-glutamate + NAD(+) = L-glutamine + 2-oxoglutarate + NADH + H(+) [RHEA:13753]
